Tetrahydrobiopterin metabolism in Streptococcus mitis ATCC 6249
Subsystem of AGORA2 Streptococcus mitis ATCC 6249, a genome-scale metabolic model of Streptococcus mitis ATCC 6249, version 2.01. It holds 3 reactions and 2 genes.

1. 6, 7-Dihydropteridine Reductase, EC 1.5.1.34
   6,7-dihydrobiopterin + H+ + NADH -> NAD+ + 5,6,7,8-tetrahydrobiopterin  (cytosol)
   Genes: HMPREF8571_RS05070
   MetaNetX MNXR97436

2. GTP Cyclohydrolase I, EC 3.5.4.16
   GTP + H2O -> 7,8-dihydroneopterin 3-triphosphate(4-) + Formate + H+  (cytosol)
   Genes: 864567.3.228_1.peg
   Rhea 17476; KEGG R00424; MetaNetX MNXR100453

3. NADPH:6, 7-Dihydropteridine Oxidoreductase Ec:1.5.1.34
   6,7-dihydrobiopterin + H+ + NADPH -> NADP+ + 5,6,7,8-tetrahydrobiopterin  (cytosol)
   Genes: HMPREF8571_RS05070
   MetaNetX MNXR105334

Genes: HMPREF8571_RS05070, 864567.3.228_1.peg